MapMan bin: Protein homeostasis > ubiquitin-proteasome system > membrane-associated protein degradation > ER-associated protein degradation (ERAD) > substrate processing
Species: Capsicum annuum
Database: MapMan bin assignment (PLAZA 5.0)
Identifier: 19.2.4.2.3
Parent bin: Protein homeostasis > ubiquitin-proteasome system > membrane-associated protein degradation > ER-associated protein degradation (ERAD)
Child terms with annotated genes: Protein homeostasis > ubiquitin-proteasome system > membrane-associated protein degradation > ER-associated protein degradation (ERAD) > substrate processing > E4 multiubiquitination enzyme (UFD2) (1); Protein homeostasis > ubiquitin-proteasome system > membrane-associated protein degradation > ER-associated protein degradation (ERAD) > substrate processing > ubiquitin-binding adaptor (UFD3) (1); Protein homeostasis > ubiquitin-proteasome system > membrane-associated protein degradation > ER-associated protein degradation (ERAD) > substrate processing > deubiquinating protease (OTU1) (1); Protein homeostasis > ubiquitin-proteasome system > membrane-associated protein degradation > ER-associated protein degradation (ERAD) > substrate processing > deglycosylating peptide:N-glycanase (PNG1) (1)

Protein homeostasis > ubiquitin-proteasome system > membrane-associated protein degradation > ER-associated protein degradation (ERAD) > substrate processing > E4 multiubiquitination enzyme (UFD2) (1):
CAN.G206.195

Protein homeostasis > ubiquitin-proteasome system > membrane-associated protein degradation > ER-associated protein degradation (ERAD) > substrate processing > ubiquitin-binding adaptor (UFD3) (1):
CAN.G322.107

Protein homeostasis > ubiquitin-proteasome system > membrane-associated protein degradation > ER-associated protein degradation (ERAD) > substrate processing > deubiquinating protease (OTU1) (1):
- CAN.G465.9

Protein homeostasis > ubiquitin-proteasome system > membrane-associated protein degradation > ER-associated protein degradation (ERAD) > substrate processing > deglycosylating peptide:N-glycanase (PNG1) (1):
CAN.G134.108
